Organism: Pseudomonas alkylphenolica. Proteins placed by automatic annotation (unreviewed entries).

Member: glycine hydroxymethyltransferase (EC 2.1.2.1). Genes: glyA (GPJ81_22750, A0A077FKI3), glyA (GPJ81_02485, A0A6I6GMH0), glyA (GPJ81_15270, A0A6I6GTX2)
  (6R)-5,10-methylene-5,6,7,8-tetrahydrofolate + glycine + H2O = (6S)-5,6,7,8-tetrahydrofolate + L-serine [RHEA:15481]
Member: methylenetetrahydrofolate reductase (NADH) (EC 1.5.1.54); methylenetetrahydrofolate reductase [NAD(P)H] (EC 1.5.1.20). Genes: metF (GPJ81_24040, A0A6I6GYL8)
  (6S)-5-methyl-5,6,7,8-tetrahydrofolate + NAD(+) = (6R)-5,10-methylene-5,6,7,8-tetrahydrofolate + NADH + H(+) [RHEA:19821]
Member: methylenetetrahydrofolate dehydrogenase (NADP(+)) (EC 1.5.1.5); methenyltetrahydrofolate cyclohydrolase (EC 3.5.4.9). Genes: folD (GPJ81_17975, A0A6I6HHU4)
  (6R)-5,10-methylene-5,6,7,8-tetrahydrofolate + NADP(+) = (6R)-5,10-methenyltetrahydrofolate + NADPH [RHEA:22812]
  (6R)-5,10-methenyltetrahydrofolate + H2O = (6R)-10-formyltetrahydrofolate + H(+) [RHEA:23700]

Pathway: tetrahydrofolate interconversion (one-carbon metabolism) in Pseudomonas alkylphenolica.
